One subsystem of AGORA2 Klebsiella pneumoniae ERR2221297, a genome-scale metabolic model of Klebsiella pneumoniae ERR2221297, version 2.01: 8 reactions and 10 genes.
Reactions are grouped by the subsystem they have in other AGORA2 strains.

- Acetyl-CoA + L-glutamate => N-acetyl-L-glutamate(2-) + CoA + H+ in the cytoplasm. N-acetylglutamate synthase (EC 2.3.1.1), encoded by ERR2221297.contigs.RAST.CDS.3422. MetaNetX MNXR30582.
- N(2)-acetyl-L-ornithine + H2O <=> Acetate + Ornithine in the cytoplasm. Acetylornithine deacetylase, reversible (EC 3.5.1.14, 3.5.1.16), encoded by ERR2221297.contigs.RAST.CDS.1592 or ERR2221297.contigs.RAST.CDS.2109 or ERR2221297.contigs.RAST.CDS.5696. MetaNetX MNXR30607.
- Carbamoyl phosphate + Ornithine <=> L-citrulline + H+ + phosphate in the cytoplasm. ornithine carbamoyltransferase (EC 2.1.3.3), encoded by ERR2221297.contigs.RAST.CDS.594. MetaNetX MNXR51003.
- H+ + Ornithine => CO2 + Putrescine in the cytoplasm. Ornithine Decarboxylase (EC 4.1.1.17), encoded by ERR2221297.contigs.RAST.CDS.2224. Rhea 22967; KEGG R00670; MetaNetX MNXR102209.
- S-Adenosylmethioninamine + Putrescine => 5-Methylthioadenosine + H+ + Spermidine in the cytoplasm. Spermidine Synthase (EC 2.5.1.16), encoded by ERR2221297.contigs.RAST.CDS.1338 or ERR2221297.contigs.RAST.CDS.5605. KEGG R01920; MetaNetX MNXR95860.
- 2-acetamido-5-oxopentanoate + NADP+ + phosphate <=> N-acetyl-L-gamma-glutamyl phosphate(3-) + H+ + NADPH in the cytoplasm. N-acetyl-g-glutamyl-phosphate reductase (EC 1.2.1.38), encoded by ERR2221297.contigs.RAST.CDS.2108. MetaNetX MNXR571.
- L-arginine + H2O => Ornithine + Urea in the cytoplasm. Arginase (EC 3.5.3.1), encoded by ERR2221297.contigs.RAST.CDS.2873. Rhea 20572; KEGG R00551; MetaNetX MNXR95945.
- L-Glutamate 5-semialdehyde => 1-Pyrroline-5-carboxylate + H2O + H+ in the cytoplasm. L-Glutamate 5-Semialdehyde Dehydratase (Spontaneous), no gene assigned. Rhea 28237; KEGG R03314; MetaNetX MNXR99897.

Subsystem: Urea cycle